Organism: Brassica rapa
Source: MapMan bin assignment (PLAZA 5.0)

Genes assigned to this bin (7):
BraA01t01459Z, BraA02t07646Z, BraA06t25950Z, BraA08t32098Z, BraA09t36472Z, BraA09t37744Z, BraA09t38387Z

MapMan bin: Nucleotide metabolism > deoxynucleotides > salvage pathway > nucleoside diphosphate kinase
Identifier: 6.3.2.4
Parent bin: Nucleotide metabolism > deoxynucleotides > salvage pathway
